MapMan bin: Cell cycle organisation > organelle division > plastid division > peptidoglycan system > GlcNAc:UDP-N-acetylmuramic acid pentapeptide-PP-undecaprenol formation > enzyme MurG
Species: Miscanthus sinensis
Database: MapMan bin assignment (PLAZA 5.0)
Identifier: 13.6.1.8.3.2
Parent bin: Cell cycle organisation > organelle division > plastid division > peptidoglycan system > GlcNAc:UDP-N-acetylmuramic acid pentapeptide-PP-undecaprenol formation

Genes assigned to this bin (1):
- Misin05G160900
